Pentose and glucuronate interconversion in Cupriavidus plantarum

Class: Carbohydrate metabolism. Proteins placed by automatic annotation (unreviewed entries).

Member: mannonate dehydratase (EC 4.2.1.8). Genes: C7419_1011451 (A0A316F223)
  D-mannonate = 2-dehydro-3-deoxy-D-gluconate + H2O [RHEA:20097]
